L-kynurenine degradation in Grifola frondosa

Class: Amino-acid degradation. Proteins placed by automatic annotation (unreviewed entries).

Sub-pathway: L-alanine and anthranilate from L-kynurenine
Step 1 of 1: kynureninase (EC 3.7.1.3). Genes: BNA5 (A0H81_04169, A0A1C7MG61)
  3-hydroxy-L-kynurenine + H2O = 3-hydroxyanthranilate + L-alanine + H(+) [RHEA:25143]
  L-kynurenine + H2O = anthranilate + L-alanine + H(+) [RHEA:16813]
